A KEGG organism pathway
Organism: Burkholderia pseudomultivorans (Prokaryotes > Bacteria > Betaproteobacteria > Burkholderia)
Derived from the reference map by orthology, which does not show that the pathway is active here.

Interactions and regulation (reference wiring, genes placed by orthology):
* Key: -> activation, -| inhibition, => induced expression, =| repressed expression, --- binding, -+- dissociation, ..> indirect effect, -/- lost interaction, ... state change.
* WS57_33055 [ptsI] -> WS57_33060 [ptsH] (phosphorylation)
* WS57_33060 [ptsH] -> WS57_32860 [nagE]; WS57_33065 [manXa] (phosphorylation)
* WS57_33065 [manXa] is linked to D-Mannose 6-phosphate (relation type not given)
* WS57_32860 [nagE] is linked to N-Acetyl-D-glucosamine 6-phosphate (relation type not given)
* WS57_33055 [ptsI] -> WS57_32865 [fruB]/WS57_33060 [ptsH] (phosphorylation)
* D-Mannose is linked to WS57_33065 [manXa] (relation type not given)
* N-Acetyl-D-glucosamine is linked to WS57_32860 [nagE] (relation type not given)
* Nitrogen is linked to WS57_32720 [ptsN] (relation type not given)

Genes:
* WS57_33055: phosphoenolpyruvate--protein phosphotransferase [K08483; EC 2.7.3.9]
* WS57_33060: phosphocarrier protein HPr [K02784]
* WS57_32860: PTS N-acetyl-D-glucosamine transporter [K02804; EC 2.7.1.193]
* WS57_33065: PTS fructose transporter subunit IIA [K02793; EC 2.7.1.191]
* WS57_32865: PTS glucose transporter subunit IIA [K23993; EC 2.7.3.9, 2.7.1.202]
* WS57_32720: PTS sugar transporter subunit IIA [K02806; EC 2.7.1.-]

Name of this pathway: Phosphotransferase system (PTS) - Burkholderia pseudomultivorans
KEGG pathway bpsl02060
Class: Environmental Information Processing > Membrane transport

The phosphoenolpyruvate (PEP)-dependent phosphotransferase system (PTS) is a major mechanism used by bacteria for uptake of carbohydrates, particularly hexoses, hexitols, and disaccharides, where the source of energy is from PEP. The PTS consists of two general components, enzyme I (EI) and histidine phosphocarrier protein (HPr), and of membrane-bound sugar specific permeases (enzymes II). Each enzyme II (EII) complex consists of one or two hydrophobic integral membrane domains (domains C and D) and two hydrophilic domains (domains A and B). EII complexes may exist as distinct proteins or as a single multidomain protein. The PTS catalyzes the uptake of carbohydrates and their conversion into their respective phosphoesters during transport. There are four successive phosphoryl transfers in the PTS. Initial autophosphorylation of EI, using PEP as a substrate, is followed by transfer of the phosphoryl group from EI to HPr. EIIA catalyzes the self-phosphoryl transfer from HPr after which the phosphoryl group is transferred to histidine or cysteine residues of EIIB. The sugar is transported through the membrane-bound EIIC and is phosphorylated by the appropriate sugar-specific EIIB.
